IMP biosynthesis via salvage pathway in Alkalibaculum bacchi

Class: Purine metabolism. Proteins placed by automatic annotation (unreviewed entries).

Sub-pathway: IMP from hypoxanthine
Step 1 of 1: hypoxanthine phosphoribosyltransferase (EC 2.4.2.8). Genes: DES36_104189 (A0A366IBL7)
  IMP + diphosphate = hypoxanthine + 5-phospho-alpha-D-ribose 1-diphosphate [RHEA:17973]
  GMP + diphosphate = guanine + 5-phospho-alpha-D-ribose 1-diphosphate [RHEA:25424]
